# Dorso-ventral axis formation - Papilio machaon (common yellow swallowtail)
KEGG pathway pmac04320
Organism: Papilio machaon (common yellow swallowtail) (Eukaryotes > Animals > Insects > Lepidoptera)
Projected from a reference pathway through KEGG orthologs, so not all of it need apply to this organism.
Class: Organismal Systems > Development and regeneration

[Interactions and regulation (reference wiring, genes placed by orthology)]
- aos inhibits Egfr.
- Egfr activates drk.
- Sos binds drk.
- Ras85D binds drk.
- Ras85D activates raf.
- raf phosphorylates Dsor1.
- Dsor1 phosphorylates rl.
- rl phosphorylates pnt.
- rl inhibits aop.
- pnt inhibits br.

[Genes]
- Egfr (106717252): epidermal growth factor receptor isoform X1 [K04361; EC 2.7.10.1]
- drk (106718231): protein enhancer of sevenless 2B [K04364]
- Sos (106708263): protein son of sevenless-like [K03099]
- Ras85D (106714669): GTPase HRas [K07827]
- raf (106708128): LOW QUALITY PROTEIN: raf homolog serine/threonine-protein kinase phl-like [K04365; EC 2.7.11.1]
- Dsor1 (106716354): dual specificity mitogen-activated protein kinase kinase dSOR1 [K04368; EC 2.7.12.2]
- rl (106720637): LOW QUALITY PROTEIN: mitogen-activated protein kinase 1 [K04371; EC 2.7.11.24]
- aop (106708553): ets DNA-binding protein pokkuri [K03211]
- pnt (106721639): ETS-like protein pointed, isoform P2/D isoform X1 [K02678]
- br (106710384): broad-complex core protein isoform 6 isoform X1 [K02174]
- aos (106716383): protein giant-lens [K02104]
- N (106711415): LOW QUALITY PROTEIN: neurogenic locus Notch protein-like [K02599]
- _Bre3 (106708532): beta-1,4-mannosyltransferase egh [K02359; EC 2.4.1.-]
- Bm_Bre5 (106718256): beta-1,3-galactosyltransferase brn [K02175; EC 2.4.1.62, 2.4.1.-]
- orb2 (106711939): cytoplasmic polyadenylation element-binding protein 2 isoform X1 [K02602]
- orb (106712901): cytoplasmic polyadenylation element-binding protein 1-A [K02602]
- Ago3 (106709766): piwi-like protein 2 [K02156]
- aub (106715024): protein aubergine-like [K02156]
- sqd (106709863): RNA-binding protein squid isoform X1 [K03102]
- 106719498: CUGBP Elav-like family member 1 isoform X1 [K02177]
- capu (106714040): formin-like protein 12 [K02184]
- spir (106719281): protein spire [K02098]
